TNFRSF11B: predicted functional interactions
Reactome functional interaction network. Organism: Homo sapiens.

TNFRSF11B has a predicted functional interaction (classifier score) with TNFRSF11A (0.88), TNFSF13 (0.88).